A KEGG organism pathway
Organism: Billgrantia sulfidoxydans (Prokaryotes > Bacteria > other Gammaproteobacteria > Billgrantia)
Genes are placed on KEGG's reference pathway by orthology. The organism may not use every step.

[Reaction sequence 1]
(1) Pyruvate => (S)-2-Acetolactate. (S)-2-Acetolactate + CO2 <=> 2 Pyruvate (R00226, EC 2.2.1.6). Catalysed by acetolactate synthase I/II/III large subunit: HNO51_10005, HNO51_18475; acetolactate synthase I/III small subunit: ilvN (HNO51_18470).
(2) (S)-2-Acetolactate <=> 3-Hydroxy-3-methyl-2-oxobutanoic acid (R05071, EC 1.1.1.86). Catalysed by ketol-acid reductoisomerase: ilvC (HNO51_18460).
(3) 3-Hydroxy-3-methyl-2-oxobutanoic acid <=> (R)-2,3-Dihydroxy-3-methylbutanoate. (R)-2,3-Dihydroxy-3-methylbutanoate + NADP+ <=> 3-Hydroxy-3-methyl-2-oxobutanoic acid + NADPH + H+ (R04440, EC 1.1.1.86). Catalysed by ketol-acid reductoisomerase: ilvC.
  Alternative to steps 2-3: (S)-2-Acetolactate => (R)-2,3-Dihydroxy-3-methylbutanoate. (R)-2,3-Dihydroxy-3-methylbutanoate + NADP+ <=> (S)-2-Acetolactate + NADPH + H+ (R04439, EC 1.1.1.86). Catalysed by ketol-acid reductoisomerase: ilvC.
(4) (R)-2,3-Dihydroxy-3-methylbutanoate => 3-Methyl-2-oxobutanoic acid. (R)-2,3-Dihydroxy-3-methylbutanoate <=> 3-Methyl-2-oxobutanoic acid + H2O (R04441, EC 4.2.1.9). Catalysed by dihydroxy-acid dehydratase: ilvD (HNO51_15230).
(5) 3-Methyl-2-oxobutanoic acid => L-Valine. L-Valine + 2-Oxoglutarate <=> 3-Methyl-2-oxobutanoic acid + L-Glutamate (R01214, EC 2.6.1.42). Catalysed by branched-chain amino acid aminotransferase: HNO51_09105, HNO51_17865.
(6) New starting compound: 2-Oxobutanoate => (S)-2-Aceto-2-hydroxybutanoate. Pyruvate + 2-Oxobutanoate <=> (S)-2-Aceto-2-hydroxybutanoate + CO2 (R08648, EC 2.2.1.6). Catalysed by acetolactate synthase I/II/III large subunit: HNO51_10005, HNO51_18475; acetolactate synthase I/III small subunit: ilvN.
(7) (S)-2-Aceto-2-hydroxybutanoate <=> (R)-3-Hydroxy-3-methyl-2-oxopentanoate (R05069, EC 1.1.1.86). Catalysed by ketol-acid reductoisomerase: ilvC.
(8) (R)-3-Hydroxy-3-methyl-2-oxopentanoate <=> (R)-2,3-Dihydroxy-3-methylpentanoate. (R)-2,3-Dihydroxy-3-methylpentanoate + NADP+ <=> (R)-3-Hydroxy-3-methyl-2-oxopentanoate + NADPH + H+ (R05068, EC 1.1.1.86). Catalysed by ketol-acid reductoisomerase: ilvC.
(9) (R)-2,3-Dihydroxy-3-methylpentanoate => (S)-3-Methyl-2-oxopentanoic acid. (R)-2,3-Dihydroxy-3-methylpentanoate <=> (S)-3-Methyl-2-oxopentanoic acid + H2O (R05070, EC 4.2.1.9). Catalysed by dihydroxy-acid dehydratase: ilvD.
(10) (S)-3-Methyl-2-oxopentanoic acid => L-Isoleucine. L-Isoleucine + 2-Oxoglutarate <=> (S)-3-Methyl-2-oxopentanoic acid + L-Glutamate (R02199, EC 2.6.1.42). Catalysed by branched-chain amino acid aminotransferase: HNO51_09105, HNO51_17865.

[Reaction sequence 2]
(1) 3-Methyl-2-oxobutanoic acid + Acetyl-CoA => alpha-Isopropylmalate. alpha-Isopropylmalate + CoA <=> Acetyl-CoA + 3-Methyl-2-oxobutanoic acid + H2O (R01213, EC 2.3.3.13). Catalysed by 2-isopropylmalate synthase: leuA (HNO51_14645).
(2) alpha-Isopropylmalate <=> (2R,3S)-3-Isopropylmalate. alpha-Isopropylmalate <=> 2-Isopropylmaleate + H2O (R03968, EC 4.2.1.33). Catalysed by 3-isopropylmalate/(R)-2-methylmalate dehydratase large subunit: leuC (HNO51_12670); 3-isopropylmalate/(R)-2-methylmalate dehydratase small subunit: leuD (HNO51_12665). Then: (2R,3S)-3-Isopropylmalate <=> 2-Isopropylmaleate + H2O (R04001, EC 4.2.1.33). Catalysed by 3-isopropylmalate/(R)-2-methylmalate dehydratase large subunit: leuC; 3-isopropylmalate/(R)-2-methylmalate dehydratase small subunit: leuD.
(3) (2R,3S)-3-Isopropylmalate => 4-Methyl-2-oxopentanoate. (2R,3S)-3-Isopropylmalate + NAD+ <=> (2S)-2-Isopropyl-3-oxosuccinate + NADH + H+ (R04426, EC 1.1.1.85). Catalysed by 3-isopropylmalate dehydrogenase: leuB (HNO51_12660). Then: 4-Methyl-2-oxopentanoate + CO2 <=> (2S)-2-Isopropyl-3-oxosuccinate (R01652). Non-enzymatic.

[Reaction sequence 3 (genes listed for only part of it)]
(1) Pyruvate => (R)-2-Methylmalate. Reaction R07399. No gene is listed for this step.
(2) (R)-2-Methylmalate => 2-Methylmaleate. (R)-2-Methylmalate <=> 2-Methylmaleate + H2O (R03896, EC 4.2.1.35). Catalysed by 3-isopropylmalate/(R)-2-methylmalate dehydratase large subunit: leuC; 3-isopropylmalate/(R)-2-methylmalate dehydratase small subunit: leuD.
(3) 2-Methylmaleate => D-erythro-3-Methylmalate. 2-Methylmaleate + H2O <=> D-erythro-3-Methylmalate (R03898, EC 4.2.1.35). Catalysed by 3-isopropylmalate/(R)-2-methylmalate dehydratase large subunit: leuC; 3-isopropylmalate/(R)-2-methylmalate dehydratase small subunit: leuD.
(4) D-erythro-3-Methylmalate => 2-Oxobutanoate. 2-Oxobutanoate + CO2 + NADH + H+ <=> D-erythro-3-Methylmalate + NAD+ (R00994, EC 1.1.1.85). Catalysed by 3-isopropylmalate dehydrogenase: leuB.

[Further reactions]
  L-Threonine => 2-Oxobutanoate. L-Threonine <=> 2-Oxobutanoate + Ammonia (R00996, EC 4.3.1.19). Catalysed by threonine dehydratase: ilvA (HNO51_00095), HNO51_08560, eutB (HNO51_15740).
  3-Methyl-2-oxobutanoic acid <=> L-Valine. L-Valine + Pyruvate <=> 3-Methyl-2-oxobutanoic acid + L-Alanine (R01215, EC 2.6.1.66). Catalysed by alanine-synthesizing transaminase: HNO51_06885.
  3-Methyl-2-oxobutanoic acid => L-Valine. L-Valine + H2O + NAD+ <=> 3-Methyl-2-oxobutanoic acid + Ammonia + NADH + H+ (R01434, EC 1.4.1.9). Catalysed by leucine dehydrogenase: HNO51_10825.
  (S)-3-Methyl-2-oxopentanoic acid => L-Isoleucine. L-Isoleucine + NAD+ + H2O <=> (S)-3-Methyl-2-oxopentanoic acid + Ammonia + NADH + H+ (R02196, EC 1.4.1.9). Catalysed by leucine dehydrogenase: HNO51_10825.
  L-Leucine <=> 4-Methyl-2-oxopentanoate. L-Leucine + H2O + NAD+ <=> 4-Methyl-2-oxopentanoate + Ammonia + NADH + H+ (R01088, EC 1.4.1.9). Catalysed by leucine dehydrogenase: HNO51_10825.
  L-Leucine <=> 4-Methyl-2-oxopentanoate. L-Leucine + 2-Oxoglutarate <=> 4-Methyl-2-oxopentanoate + L-Glutamate (R01090, EC 2.6.1.42). Catalysed by branched-chain amino acid aminotransferase: HNO51_09105, HNO51_17865.

The pathway described above: Valine, leucine and isoleucine biosynthesis - Billgrantia sulfidoxydans
KEGG pathway hsx00290
Class: Metabolism > Amino acid metabolism

[Modules complete in this genome]
  Valine/isoleucine biosynthesis, pyruvate => valine / 2-oxobutanoate => isoleucine (M00019)
  Isoleucine biosynthesis, threonine => 2-oxobutanoate => isoleucine (M00570)
  Leucine biosynthesis, 2-oxoisovalerate => 2-oxoisocaproate (M00432)
